EMBL GEMs Facklamia sourekii ATCC 700629: Nucleotide Salvage Pathway
Organism: Facklamia sourekii ATCC 700629
73 reactions and 36 genes.
The model file names no subsystems; reactions are grouped by the subsystem or pathway that their identifiers have in BiGG, VMH, KEGG or MetaCyc, so a group may be only a fragment of its pathway.

reaction | equation | compartment | EC | gene rule | PMID
2',3'-cyclic-nucleotide phosphodiesterase (UMP) (periplasm) | 2',3'-Cyclic UMP + H2O => 3'-UMP + H+ | periplasm | 3.1.4.16 | WP_035420579.1 or WP_051444711.1 | -
3'-nucleotidase (UMP) (periplasm) | 3'-UMP + H2O => Phosphate + Uridine | periplasm | 3.1.3.6 | WP_035420579.1 or WP_051444711.1 | -
2',3'-cyclic-nucleotide phosphodiesterase (CMP) (periplasm) | 2',3'-Cyclic CMP + H2O => 3'-cmp + H+ | periplasm | 3.1.4.16 | WP_035420579.1 or WP_051444711.1 | -
3'-nucleotidase (CMP) (periplasm) | 3'-cmp + H2O => Cytidine + Phosphate | periplasm | 3.1.3.6 | WP_035420579.1 or WP_051444711.1 | -
2',3'-cyclic-nucleotide phosphodiesterase (AMP) (periplasm) | 2',3'-Cyclic AMP + H2O => 3'-AMP + H+ | periplasm | 3.1.4.16 | WP_035420579.1 or WP_051444711.1 | -
3'-nucleotidase (AMP) (periplasm) | 3'-AMP + H2O => Adenosine + Phosphate | periplasm | 3.1.3.6 | WP_035420579.1 or WP_051444711.1 | -
Adenylate kinase | AMP + ATP <=> 2 ADP | cytosol | 2.7.4.3 | WP_028118824.1 | -
Cytosine deaminase | Cytosine + H+ + H2O => Ammonium + Uracil | cytosol | 3.5.4.1 | WP_028118947.1 | -
Deoxyuridine phosphorylase | Deoxyuridine + Phosphate <=> 2-Deoxy-D-ribose 1-phosphate + Uracil | cytosol | 2.4.2.4 | WP_028118360.1 or WP_028118483.1 | -
Purine-nucleoside phosphorylase (Deoxyadenosine) | Deoxyadenosine + Phosphate <=> 2-Deoxy-D-ribose 1-phosphate + Adenine | cytosol | 2.4.2.1 | WP_028118483.1 | -
Purine-nucleoside phosphorylase (Deoxyguanosine) | Deoxyguanosine + Phosphate <=> 2-Deoxy-D-ribose 1-phosphate + Guanine | cytosol | 2.4.2.4 | WP_028118483.1 | -
Purine-nucleoside phosphorylase (Deoxyinosine) | Deoxyinosine + Phosphate <=> 2-Deoxy-D-ribose 1-phosphate + Hypoxanthine | cytosol | 2.4.2.4 | WP_028118483.1 | -
Thymidine phosphorylase | Phosphate + Thymidine <=> 2-Deoxy-D-ribose 1-phosphate + Thymine | cytosol | 2.4.2.4 | WP_028118360.1 | -
Hypoxanthine phosphoribosyltransferase (Hypoxanthine) | Hypoxanthine + 5-Phospho-alpha-D-ribose 1-diphosphate => IMP + Diphosphate | cytosol | 2.4.2.8 | WP_028118446.1 or WP_028118762.1 | -
Purine-nucleoside phosphorylase (Inosine) | Inosine + Phosphate <=> Hypoxanthine + Alpha-D-Ribose 1-phosphate | cytosol | 2.4.2.15 | WP_028118483.1 | -
Purine-nucleoside phosphorylase (Adenosine) | Adenosine + Phosphate <=> Adenine + Alpha-D-Ribose 1-phosphate | cytosol | 2.4.2.1 | WP_028118483.1 | -
Adenine phosphoribosyltransferase | Adenine + 5-Phospho-alpha-D-ribose 1-diphosphate => AMP + Diphosphate | cytosol | 2.4.2.8 | WP_028119167.1 or WP_035420454.1 | -
Purine-nucleoside phosphorylase (Guanosine) | Guanosine + Phosphate <=> Guanine + Alpha-D-Ribose 1-phosphate | cytosol | 2.4.2.15 | WP_028118483.1 | -
Guanine phosphoribosyltransferase | Guanine + 5-Phospho-alpha-D-ribose 1-diphosphate => GMP + Diphosphate | cytosol | 2.4.2.8 | WP_028118446.1 or WP_028118762.1 or WP_028119167.1 or WP_035420454.1 | -
Guanylate kinase (GMP:ATP) | ATP + GMP <=> ADP + GDP | cytosol | 2.7.4.8 | WP_028119220.1 | -
5'-nucleotidase (GMP) | GMP + H2O => Guanosine + Phosphate | cytosol | 3.1.3.5 | WP_035419939.1 | -
Purine-nucleoside phosphorylase (Xanthosine) | Phosphate + Xanthosine <=> Alpha-D-Ribose 1-phosphate + Xanthine | cytosol | 2.4.2.1 | WP_028118483.1 | -
Pyrimidine-nucleoside phosphorylase (uracil) | Phosphate + Uridine <=> Alpha-D-Ribose 1-phosphate + Uracil | cytosol | 2.4.2.3 | WP_028118360.1 | -
Uracil phosphoribosyltransferase | 5-Phospho-alpha-D-ribose 1-diphosphate + Uracil => Diphosphate + UMP | cytosol | 2.4.2.9 | WP_028119000.1 or WP_028119364.1 or WP_028119713.1 | -
5'-nucleotidase (UMP) | H2O + UMP => Phosphate + Uridine | cytosol | 3.1.3.5 | WP_035419939.1 | -
Uridine kinase  ATPUridine | ATP + Uridine => ADP + H+ + UMP | cytosol | 2.7.1.48 | WP_028119350.1 | -
UMP kinase | ATP + UMP <=> ADP + UDP | cytosol | 2.7.4.4 | WP_028119094.1 or WP_051444690.1 | -
Uridine kinase (GTP:Uridine) | GTP + Uridine => GDP + H+ + UMP | cytosol | 2.7.1.48 | WP_028119350.1 | -
Xanthine phosphoribosyltransferase | 5-Phospho-alpha-D-ribose 1-diphosphate + Xanthine => Diphosphate + Xanthosine 5'-phosphate | cytosol | 2.4.2.8 | WP_028118422.1 or WP_035420454.1 | -
5'-nucleotidase (XMP) | H2O + Xanthosine 5'-phosphate => Phosphate + Xanthosine | cytosol | 3.1.3.5 | WP_035419939.1 | -
Cytidylate kinase (CMP) | ATP + CMP <=> ADP + CDP | cytosol | 2.7.4.25 | WP_028119094.1 | -
Pyruvate kinase(4) | CDP + H+ + Phosphoenolpyruvate => CTP + Pyruvate | cytosol | 2.7.1.40 | WP_035420445.1 | -
Nucleoside-triphosphatase (CTP) | CTP + H2O => CDP + H+ + Phosphate | cytosol | 3.6.1.5 | WP_035420306.1 | -
Ribonucleoside-diphosphate reductase (CDP) | CDP + Reduced thioredoxin => DCDP + H2O + Oxidized thioredoxin | cytosol | 1.17.4.1 | WP_028118778.1 or WP_051444876.1 or (WP_028118640.1 and WP_035419937.1) | -
Cytidylate kinase (dCMP) | ATP + DCMP <=> ADP + DCDP | cytosol | 2.7.4.25 | WP_028119094.1 | -
Ribonucleoside triphosphate reductase  CTP | CTP + Reduced thioredoxin => DCTP + H2O + Oxidized thioredoxin | cytosol | 1.17.4.2 | WP_084543842.1 | -
Deoxyadenylate kinase | ATP + DAMP <=> ADP + DADP | cytosol | 2.7.4.3 | WP_028118824.1 or WP_028119100.1 | -
Deoxyguanylate kinase (dGMP:ATP) | ATP + DGMP <=> ADP + DGDP | cytosol | 2.7.4.8 | WP_028119220.1 | -
GTP amine hydrolysis (spontaneous) | GTP + H+ + H2O => Ammonium + XTP | cytosol | - | none (spontaneous) | -
Nucleoside triphosphate pyrophosphorylase (xtp) | H2O + XTP => H+ + Diphosphate + Xanthosine 5'-phosphate | cytosol | 3.6.1.66 | WP_035419722.1 | -
Nicotinate-nucleotide adenylyltransferase | ATP + H+ + Nicotinate D-ribonucleotide <=> Deamino-NAD+ + Diphosphate | cytosol | 2.7.7.18 | WP_028119660.1 | -
5'-nucleotidase (dCMP) | DCMP + H2O => Deoxycytidine + Phosphate | cytosol | 3.1.3.89 | WP_035419939.1 | -
Deoxycytidine deaminase | Deoxycytidine + H+ + H2O => Deoxyuridine + Ammonium | cytosol | 3.5.4.5 | WP_028118210.1 | -
Deoxyuridine kinase (ATP:Deoxyuridine) | ATP + Deoxyuridine => ADP + DUMP + H+ | cytosol | 2.7.1.21 | WP_028118996.1 | -
5'-nucleotidase (dUMP) | DUMP + H2O => Deoxyuridine + Phosphate | cytosol | 3.1.3.89 | WP_035419939.1 | -
Thymidylate synthase | DUMP + 5,10-Methylenetetrahydrofolate => 7,8-Dihydrofolate + DTMP | cytosol | 2.1.1.45 | WP_028118251.1 or WP_028118267.1 | -
DTMP kinase | ATP + DTMP <=> ADP + DTDP | cytosol | 2.7.4.9 | WP_028119757.1 | -
Nucleoside-diphosphate kinase (ATP:dTDP) | ATP + DTDP <=> ADP + DTTP | cytosol | 2.7.4.6 | - | -
5'-nucleotidase (dTMP) | DTMP + H2O => Phosphate + Thymidine | cytosol | 3.1.3.89 | WP_035419939.1 | -
Thymidine kinase (ATP:thymidine) | ATP + Thymidine => ADP + DTMP + H+ | cytosol | 2.7.1.21 | WP_028118996.1 | -
Uridylate kinase (dUMP) | ATP + DUMP <=> ADP + DUDP | cytosol | 2.7.4.9 | WP_028119094.1 or WP_028119757.1 or WP_051444690.1 | -
5'-nucleotidase (CMP) | CMP + H2O => Cytidine + Phosphate | cytosol | 3.1.3.91 | WP_035419939.1 | -
Cytidine deaminase | Cytidine + H+ + H2O => Ammonium + Uridine | cytosol | 3.5.4.5 | WP_028118210.1 | -
ATP:cytidine 5'-phosphotransferase | ATP + Cytidine => ADP + CMP + H+ | cytosol | 2.7.1.48 | WP_028119350.1 | -
Cytidine kinase (GTP) | Cytidine + GTP => CMP + GDP + H+ | cytosol | 2.7.1.48 | WP_028119350.1 | -
5'-nucleotidase (dAMP) | DAMP + H2O => Deoxyadenosine + Phosphate | cytosol | 3.1.3.89 | WP_035419939.1 | -
5'-nucleotidase (AMP) | AMP + H2O => Adenosine + Phosphate | cytosol | 3.1.3.5 | WP_035419939.1 | -
Adenosine kinase | Adenosine + ATP => ADP + AMP + H+ | cytosol | 2.7.1.74 | WP_028118652.1 | -
5'-nucleotidase (dGMP) | DGMP + H2O => Deoxyguanosine + Phosphate | cytosol | 3.1.3.89 | WP_035419939.1 | -
Nucleoside-triphosphatase (ITP) | H2O + ITP => H+ + IDP + Phosphate | cytosol | 3.6.1.5 | WP_035420306.1 | -
Nucleoside-triphosphatase (GTP) | GTP + H2O => GDP + H+ + Phosphate | cytosol | 3.6.5.6 | WP_035420306.1 | -
Pyruvate kinase(2) | H+ + Phosphoenolpyruvate + UDP => Pyruvate + UTP | cytosol | 2.7.1.40 | WP_035420445.1 | -
Ribonucleoside triphosphate reductase  UTP | Reduced thioredoxin + UTP => DUTP + H2O + Oxidized thioredoxin | cytosol | 1.17.4.2 | WP_084543842.1 | -
DUTP diphosphatase | DUTP + H2O => DUMP + H+ + Diphosphate | cytosol | 3.6.1.23 | WP_028119409.1 | -
Pyruvate kinase(3) | GDP + H+ + Phosphoenolpyruvate => GTP + Pyruvate | cytosol | 2.7.1.40 | WP_035420445.1 | -
Ribonucleoside-diphosphate reductase (ADP) | ADP + Reduced thioredoxin => DADP + H2O + Oxidized thioredoxin | cytosol | 1.17.4.1 | WP_028118778.1 or WP_051444876.1 | -
Ribonucleoside-diphosphate reductase (GDP) | GDP + Reduced thioredoxin => DGDP + H2O + Oxidized thioredoxin | cytosol | 1.17.4.1 | WP_028118778.1 or WP_051444876.1 or (WP_028118640.1 and WP_035419937.1) | -
Ribonucleoside-diphosphate reductase (UDP) | Reduced thioredoxin + UDP => DUDP + H2O + Oxidized thioredoxin | cytosol | 1.17.4.1 | WP_028118778.1 or WP_051444876.1 | -
Ribonucleoside triphosphate reductase  ATP | ATP + Reduced thioredoxin => DATP + H2O + Oxidized thioredoxin | cytosol | 1.17.4.2 | WP_084543842.1 | -
DATP amine hydrolysis (spontaneous) | DATP + H+ + H2O => DITP + Ammonium | cytosol | - | none (spontaneous) | -
Nucleoside triphosphate pyrophosphorylase (ditp) | DITP + H2O => DIMP + H+ + Diphosphate | cytosol | 3.6.1.66 | WP_035419722.1 | -
5'-nucleotidase (dIMP) | DIMP + H2O => Deoxyinosine + Phosphate | cytosol | - | - | -
Ribonucleoside triphosphate reductase  GTP | GTP + Reduced thioredoxin => DGTP + H2O + Oxidized thioredoxin | cytosol | 1.17.4.2 | WP_084543842.1 | -